Pathway: Tryptophan metabolism - Levilactobacillus brevis ATCC 367
KEGG pathway lbr00380
Organism: Levilactobacillus brevis ATCC 367 (Prokaryotes > Bacteria > Bacilli > Levilactobacillus)
Genes are placed on KEGG's reference pathway by orthology. The organism may not use every step.
Class: Metabolism > Amino acid metabolism

Reactions:
  3-Hydroxyanthranilate => Cinnavalininate. 2 3-Hydroxyanthranilate + 4 Oxygen <=> Cinnavalininate + 2 Superoxide + 2 Hydrogen peroxide + 2 H+ (R02670, EC 1.11.1.6). Catalysed by catalase: LVIS_0906.
  (Indol-3-yl)acetamide => Indole-3-acetate. (Indol-3-yl)acetamide + H2O <=> Indole-3-acetate + Ammonia (R03096, EC 3.5.1.4). Catalysed by amidase: LVIS_1426.
  2-Oxoadipate => Glutaryl-CoA. 2-Oxoadipate + CoA + NAD+ <=> Glutaryl-CoA + CO2 + NADH + H+ (R01933, EC 1.2.1.-). Catalysed by dihydrolipoyl dehydrogenase: LVIS_1407.
  Acetoacetyl-CoA => Acetyl-CoA. 2 Acetyl-CoA <=> CoA + Acetoacetyl-CoA (R00238, EC 2.3.1.9). Catalysed by acetyl-CoA C-acetyltransferase: LVIS_2218.
